Organism: Helianthus annuus
Source: MapMan bin assignment (PLAZA 5.0)

Genes assigned to this bin (1):
- HanXRQChr17g0549471

MapMan bin: Cellular respiration > oxidative phosphorylation > ATP synthase complex > assembly > chaperone (ATP12)
Identifier: 2.4.6.3.3
Parent bin: Cellular respiration > oxidative phosphorylation > ATP synthase complex > assembly
